Fatty Acid Degradation in Streptococcus downii
Subsystem of 1968889.3 (emmamglass/ProbioticsAndWomensHealth), a genome-scale metabolic model of Streptococcus downii. It holds 3 reactions and 5 genes.
The model file names no subsystems; reactions are grouped by the subsystem or pathway that their identifiers have in BiGG, VMH, KEGG or MetaCyc, so a group may be only a fragment of its pathway.
Identifiers like dex:HWD60_13890 are KEGG genes, often of other species, which seem to stand in for this genome's matching genes.

1. Probable Enoyl-Coa Hydratase/Isomerase, EC 4.2.1.-, 4.2.1.17, 4.2.1.55
   Crotonyl-CoA + H2O ⇌ (S)-3-Hydroxybutyryl-CoA  (cytosol)
   Genes: dex:HWD60_13890

2. primary_alcohol:NAD+ oxidoreductase, EC 1.1.1.1, 1.1.1.71
   1-Alcohol + NAD ⇌ RCHO + NADH + H+  (cytosol)
   Genes: sni:INV104_18610 or sgo:SGO_1774 or sor:SOR_0187

3. Acetyl-Coa C-Acyltransferase, Putative / 3-Ketoacyl-Coa Thiolase, Putative, EC 2.3.1.9
   2 Acetyl-CoA ⇌ CoA + Acetoacetyl-CoA  (cytosol)
   Genes: strn:SNAG_1866